Organism: Marchantia polymorpha
Source: MapMan bin assignment (MapMan store resource 538)

Sensor (1):
mapoly0094s0006

MRNA chaperone (1):
mapoly0005s0203

ICE-CBF acclimation transcriptional cascade (1):
mapoly0150s0016

MapMan bin: External stimuli response > temperature > cold response
Identifier: 26.4.3
Parent bin: External stimuli response > temperature
Child terms with annotated genes: External stimuli response > temperature > cold response > cold sensor (COLD1) (1); External stimuli response > temperature > cold response > cold-responsive mRNA chaperone (CSD) (1); External stimuli response > temperature > cold response > ICE-CBF cold acclimation transcriptional cascade (1)
